Amino acid metabolism > degradation > threonine > threonine dehydratase
Avicennia marina, MapMan bin assignment (PLAZA 5.0)

Identifier: 4.2.5.2
Parent bin: Amino acid metabolism > degradation > threonine

Genes assigned to this bin (2):
- MSTRG.26663
- MSTRG.19212
